Pathway: Citrate cycle (TCA cycle) - Pleurodeles waltl (Iberian ribbed newt)
KEGG pathway pwl00020
Organism: Pleurodeles waltl (Iberian ribbed newt) (Eukaryotes > Animals > Amphibians > Caudata)
Projected from a reference pathway through KEGG orthologs, so not all of it need apply to this organism.
Class: Metabolism > Carbohydrate metabolism

The citrate cycle (TCA cycle, Krebs cycle) is an important aerobic pathway for the final steps of the oxidation of carbohydrates and fatty acids. The cycle starts with acetyl-CoA, the activated form of acetate, derived from glycolysis and pyruvate oxidation for carbohydrates and from beta oxidation of fatty acids. The two-carbon acetyl group in acetyl-CoA is transferred to the four-carbon compound of oxaloacetate to form the six-carbon compound of citrate. In a series of reactions two carbons in citrate are oxidized to CO2 and the reaction pathway supplies NADH for use in the oxidative phosphorylation and other metabolic processes. The pathway also supplies important precursor metabolites including 2-oxoglutarate. At the end of the cycle the remaining four-carbon part is transformed back to oxaloacetate. According to the genome sequence data, many organisms seem to lack genes for the full cycle, but contain genes for specific segments.

Citrate cycle (TCA cycle, Krebs cycle) (module M00009, complete in this genome)
Step 1: Acetyl-CoA + Oxaloacetate <=> Citrate. Citrate + CoA <=> Acetyl-CoA + H2O + Oxaloacetate (R00351, EC 2.3.3.1). Catalysed by citrate synthase: CS (138292145).
Step 2: Citrate <=> Isocitrate. Citrate <=> cis-Aconitate + H2O (R01325, EC 4.2.1.3). Catalysed by aconitate hydratase: ACO2 (138292568), ACO1 (138300367). Then: Isocitrate <=> cis-Aconitate + H2O (R01900, EC 4.2.1.3). Catalysed by aconitate hydratase: ACO2, ACO1. Alternatively: Citrate <=> Isocitrate (R01324, EC 4.2.1.3). Catalysed by aconitate hydratase: ACO2, ACO1.
Step 3: Isocitrate => 2-Oxoglutarate. Isocitrate + NADP+ <=> Oxalosuccinate + NADPH + H+ (R01899, EC 1.1.1.42). Catalysed by isocitrate dehydrogenase: IDH2 (138284175), IDH1 (138285679). Then: Oxalosuccinate <=> 2-Oxoglutarate + CO2 (R00268, EC 1.1.1.42). Catalysed by isocitrate dehydrogenase: IDH2, IDH1. Alternatively: Isocitrate + NADP+ <=> 2-Oxoglutarate + CO2 + NADPH + H+ (R00267, EC 1.1.1.42). Catalysed by isocitrate dehydrogenase: IDH2, IDH1. Alternatively: Isocitrate + NAD+ <=> 2-Oxoglutarate + CO2 + NADH + H+ (R00709, EC 1.1.1.41). Catalysed by isocitrate dehydrogenase (NAD+): IDH3B (138256539), IDH3G (138260913), IDH3A (138283871).
Step 4: 2-Oxoglutarate + Enzyme N6-(lipoyl)lysine => [Dihydrolipoyllysine-residue succinyltransferase] S-succinyldihydrolipoyllysine. 2-Oxoglutarate + Thiamin diphosphate <=> 3-Carboxy-1-hydroxypropyl-ThPP + CO2 (R00621, EC 1.2.4.2). Catalysed by 2-oxoglutarate dehydrogenase E1 component: OGDH (138266003), OGDHL (138300851). Then: 3-Carboxy-1-hydroxypropyl-ThPP + Enzyme N6-(lipoyl)lysine <=> [Dihydrolipoyllysine-residue succinyltransferase] S-succinyldihydrolipoyllysine + Thiamin diphosphate (R03316, EC 1.2.4.2). Catalysed by 2-oxoglutarate dehydrogenase E1 component: OGDH, OGDHL. Alternatively: 2-Oxoglutarate + Enzyme N6-(lipoyl)lysine <=> [Dihydrolipoyllysine-residue succinyltransferase] S-succinyldihydrolipoyllysine + CO2 (R01700, EC 1.2.4.2). Catalysed by 2-oxoglutarate dehydrogenase E1 component: OGDH, OGDHL.
Step 5: [Dihydrolipoyllysine-residue succinyltransferase] S-succinyldihydrolipoyllysine <=> Succinyl-CoA + Enzyme N6-(dihydrolipoyl)lysine. Succinyl-CoA + Enzyme N6-(dihydrolipoyl)lysine <=> CoA + [Dihydrolipoyllysine-residue succinyltransferase] S-succinyldihydrolipoyllysine (R02570, EC 2.3.1.61). Catalysed by 2-oxoglutarate dehydrogenase E2 component (dihydrolipoamide succinyltransferase): DLST (138260210).
Step 6: Enzyme N6-(dihydrolipoyl)lysine <=> Enzyme N6-(lipoyl)lysine. Enzyme N6-(dihydrolipoyl)lysine + NAD+ <=> Enzyme N6-(lipoyl)lysine + NADH + H+ (R07618, EC 1.8.1.4). Catalysed by dihydrolipoyl dehydrogenase: DLD (138288313).
Step 7: Succinyl-CoA <=> Succinate. GTP + Succinate + CoA <=> GDP + Orthophosphate + Succinyl-CoA (R00432, EC 6.2.1.4). Catalysed by succinyl-CoA synthetase alpha subunit: SUCLG1 (138250147); succinyl-CoA synthetase beta subunit: SUCLA2 (138250466), SUCLG2 (138259096). Alternatively: ITP + Succinate + CoA <=> IDP + Orthophosphate + Succinyl-CoA (R00727, EC 6.2.1.4). Catalysed by succinyl-CoA synthetase alpha subunit: SUCLG1; succinyl-CoA synthetase beta subunit: SUCLA2, SUCLG2.
Step 8: Succinate <=> Fumarate. Quinone + Succinate <=> Hydroquinone + Fumarate (R02164, EC 1.3.5.1). Catalysed by succinate dehydrogenase (ubiquinone) flavoprotein subunit: SDHA (138260536); succinate dehydrogenase (ubiquinone) iron-sulfur subunit: SDHB (138300859); succinate dehydrogenase (ubiquinone) cytochrome b560 subunit: SDHC (138268291); succinate dehydrogenase (ubiquinone) membrane anchor subunit: SDHD (138285263).
Step 9: Fumarate <=> (S)-Malate. (S)-Malate <=> Fumarate + H2O (R01082, EC 4.2.1.2). Catalysed by fumarate hydratase, class II: FH (138295993).
Step 10: (S)-Malate <=> Oxaloacetate. (S)-Malate + NAD+ <=> Oxaloacetate + NADH + H+ (R00342, EC 1.1.1.37). Catalysed by malate dehydrogenase: MDH1 (138295740); malate dehydrogenase: MDH2 (138286451).

Pyruvate oxidation, pyruvate => acetyl-CoA (module M00307, complete in this genome)
Step 1: Pyruvate + Thiamin diphosphate => 2-(alpha-Hydroxyethyl)thiamine diphosphate. Pyruvate + Thiamin diphosphate <=> 2-(alpha-Hydroxyethyl)thiamine diphosphate + CO2 (R00014, EC 1.2.4.1). Catalysed by pyruvate dehydrogenase E1 component subunit alpha: 138250295; pyruvate dehydrogenase E1 component subunit beta: PDHB (138259082).
Step 2: 2-(alpha-Hydroxyethyl)thiamine diphosphate + Enzyme N6-(lipoyl)lysine <=> [Dihydrolipoyllysine-residue acetyltransferase] S-acetyldihydrolipoyllysine + Thiamin diphosphate (R03270, EC 1.2.4.1). Catalysed by pyruvate dehydrogenase E1 component subunit alpha: 138250295; pyruvate dehydrogenase E1 component subunit beta: PDHB.
Step 3: [Dihydrolipoyllysine-residue acetyltransferase] S-acetyldihydrolipoyllysine <=> Acetyl-CoA + Enzyme N6-(dihydrolipoyl)lysine. Acetyl-CoA + Enzyme N6-(dihydrolipoyl)lysine <=> CoA + [Dihydrolipoyllysine-residue acetyltransferase] S-acetyldihydrolipoyllysine (R02569, EC 2.3.1.12). Catalysed by pyruvate dehydrogenase E2 component (dihydrolipoyllysine-residue acetyltransferase): DLAT (138285272).
- Alternative to steps 1-3: Pyruvate => Acetyl-CoA. Pyruvate + CoA + NAD+ <=> Acetyl-CoA + CO2 + NADH + H+ (R00209, EC 1.2.1.104). Catalysed by pyruvate dehydrogenase E1 component subunit alpha: 138250295; pyruvate dehydrogenase E1 component subunit beta: PDHB; dihydrolipoyl dehydrogenase: DLD; pyruvate dehydrogenase E2 component (dihydrolipoyllysine-residue acetyltransferase): DLAT.
Step 4: Enzyme N6-(dihydrolipoyl)lysine <=> Enzyme N6-(lipoyl)lysine. Reaction R07618 (DLD), as in step 6 of module M00009.

Further reactions
- Acetyl-CoA + Oxaloacetate <=> Citrate. ATP + Citrate + CoA <=> ADP + Orthophosphate + Acetyl-CoA + Oxaloacetate (R00352, EC 2.3.3.8). Catalysed by ATP citrate (pro-S)-lyase: ACLY (138299426).
- Pyruvate => Oxaloacetate. ATP + Pyruvate + HCO3- <=> ADP + Orthophosphate + Oxaloacetate (R00344, EC 6.4.1.1). Catalysed by pyruvate carboxylase: PC (138259881).

Modules complete in this genome
- Citrate cycle, first carbon oxidation, oxaloacetate => 2-oxoglutarate (M00010)
- Citrate cycle, second carbon oxidation, 2-oxoglutarate => oxaloacetate (M00011)
- Gluconeogenesis, oxaloacetate => fructose-6P (M00003)
- Citrate cycle (TCA cycle, Krebs cycle) (M00009)
- Pyruvate oxidation, pyruvate => acetyl-CoA (M00307)
